# Carbohydrate metabolism > sucrose metabolism > degradation > sucrose synthase

Organism: Hordeum vulgare
Source: MapMan bin assignment (PLAZA 5.0)

Genes assigned to this bin (7):
- Horvu_MOREX_2H01G207100
- Horvu_MOREX_2H01G586500
- Horvu_MOREX_4H01G265200
- Horvu_MOREX_6H01G609700
- Horvu_MOREX_7H01G036100
- Horvu_MOREX_7H01G180600
- Horvu_MOREX_Un01G017700

Identifier: 3.1.4.2
Parent bin: Carbohydrate metabolism > sucrose metabolism > degradation
